L-tryptophan biosynthesis in Beijerinckia indica subsp. indica ATCC 9039

Class: Amino-acid biosynthesis. Proteins placed by automatic annotation (unreviewed entries).

Sub-pathway: L-tryptophan from chorismate
Step 1 of 5: anthranilate synthase (EC 4.1.3.27). Genes: trpE (Bind_1448, B2IKP8)
  chorismate + L-glutamine = anthranilate + pyruvate + L-glutamate + H(+) [RHEA:21732]
Step 4 of 5: indole-3-glycerol-phosphate synthase (EC 4.1.1.48). Genes: Bind_1560 (B2IBA8)
  1-(2-carboxyphenylamino)-1-deoxy-D-ribulose 5-phosphate + H(+) = (1S,2R)-1-C-(indol-3-yl)glycerol 3-phosphate + CO2 + H2O [RHEA:23476]
